Pathway: Aminoacyl-tRNA biosynthesis - Companilactobacillus heilongjiangensis
KEGG pathway lhi00970
Organism: Companilactobacillus heilongjiangensis (Prokaryotes > Bacteria > Bacilli > Companilactobacillus)
Derived from the reference map by orthology, which does not show that the pathway is active here.
Class: Genetic Information Processing > Translation

## Reactions
* L-Asparaginyl-tRNA(Asn) => L-Aspartyl-tRNA(Asn). L-Asparaginyl-tRNA(Asn) + L-Glutamate + Orthophosphate + ADP <=> L-Aspartyl-tRNA(Asn) + L-Glutamine + ATP + H2O (R04212, EC 6.3.5.6). Catalysed by aspartyl-tRNA(Asn)/glutamyl-tRNA(Gln) amidotransferase subunit A: gatA (JP39_08945); aspartyl-tRNA(Asn)/glutamyl-tRNA(Gln) amidotransferase subunit B: JP39_08940; aspartyl-tRNA(Asn)/glutamyl-tRNA(Gln) amidotransferase subunit C: JP39_08950.
* L-Glutamate => L-Glutamyl-tRNA(Gln). ATP + L-Glutamate + tRNA(Gln) <=> AMP + Diphosphate + L-Glutamyl-tRNA(Gln) (R03651, EC 6.1.1.24). Catalysed by nondiscriminating glutamyl-tRNA synthetase: JP39_02410.
* Glutaminyl-tRNA => L-Glutamyl-tRNA(Gln). Glutaminyl-tRNA + L-Glutamate + Orthophosphate + ADP <=> L-Glutamyl-tRNA(Gln) + L-Glutamine + ATP + H2O (R03905, EC 6.3.5.7). Catalysed by aspartyl-tRNA(Asn)/glutamyl-tRNA(Gln) amidotransferase subunit A: gatA; aspartyl-tRNA(Asn)/glutamyl-tRNA(Gln) amidotransferase subunit B: JP39_08940; aspartyl-tRNA(Asn)/glutamyl-tRNA(Gln) amidotransferase subunit C: JP39_08950.
* L-Glutamate => L-Glutamyl-tRNA(Glu). tRNA(Glu) + L-Glutamate + ATP <=> L-Glutamyl-tRNA(Glu) + Diphosphate + AMP (R05578, EC 6.1.1.24). Catalysed by nondiscriminating glutamyl-tRNA synthetase: JP39_02410.

## Other genes on the map
* JP39_07755: tRNA-Ala [K14218]
* JP39_10490: tRNA-Ala [K14218]
* JP39_02890: tRNA-Arg [K14219]
* JP39_07080: tRNA-Arg [K14219]
* JP39_07090: tRNA-Arg [K14219]
* JP39_07725: tRNA-Arg [K14219]
* JP39_07880: tRNA-Arg [K14219]
* JP39_08880: tRNA-Arg [K14219]
* JP39_07740: tRNA-Asn [K14220]
* JP39_09235: tRNA-Asn [K14220]
* JP39_02915: tRNA-Asp [K14221]
* JP39_02950: tRNA-Asp [K14221]
* JP39_02980: tRNA-Cys [K14222]
* JP39_02975: tRNA-Gln [K14223]
* JP39_04190: tRNA-Gln [K14223]
* JP39_09115: tRNA-Gln [K14223]
* JP39_02935: tRNA-Glu [K14224]
* JP39_04370: tRNA-Glu [K14224]
* JP39_07635: tRNA-Glu [K14224]
* JP39_01815: tRNA-Gly [K14225]
* JP39_02880: tRNA-Gly [K14225]
* JP39_02920: tRNA-Gly [K14225]
* JP39_07485: tRNA-Gly [K14225]
* JP39_02970: tRNA-His [K14226]
* JP39_02925: tRNA-Ile [K14227]
* JP39_07760: tRNA-Ile [K14227]
* JP39_10495: tRNA-Ile [K14227]
* JP39_01805: tRNA-Leu [K14228]
* JP39_02870: tRNA-Leu [K14228]
* JP39_02885: tRNA-Leu [K14228]
* JP39_02985: tRNA-Leu [K14228]
* JP39_07580: tRNA-Leu [K14228]
* JP39_09055: tRNA-Leu [K14228]
* JP39_00445: tRNA-Lys [K14229]
* JP39_02865: tRNA-Lys [K14229]
* JP39_02900: tRNA-Met [K14230]
* JP39_02905: tRNA-Met [K14230]
* JP39_02910: tRNA-Met [K14230]
* JP39_02945: tRNA-Met [K14230]
* JP39_02955: tRNA-Phe [K14231]
* JP39_02895: tRNA-Pro [K14232]
* JP39_02930: tRNA-Ser [K14233]
* JP39_02940: tRNA-Ser [K14233]
* JP39_06505: tRNA-Ser [K14233]
* JP39_07735: tRNA-Ser [K14233]
* JP39_01455: tRNA-Thr [K14234]
* JP39_01810: tRNA-Thr [K14234]
* JP39_02875: tRNA-Thr [K14234]
* JP39_09230: tRNA-Thr [K14234]
* JP39_02965: tRNA-Trp [K14235]
* JP39_02960: tRNA-Tyr [K14236]
* JP39_09120: tRNA-Tyr [K14236]
* JP39_01800: tRNA-Val [K14237]
* JP39_02860: tRNA-Val [K14237]
* JP39_07630: tRNA-Val [K14237]
